Pathway: Glyoxylate and dicarboxylate metabolism - Abyssicoccus albus
KEGG pathway sbac00630
Organism: Abyssicoccus albus (Prokaryotes > Bacteria > Bacilli > Abyssicoccus)
Projected from a reference pathway through KEGG orthologs, so not all of it need apply to this organism.
Class: Metabolism > Carbohydrate metabolism

Reactions
- 2-Phosphoglycolate => Glycolate. 2-Phosphoglycolate + H2O <=> Glycolate + Orthophosphate (R01334, EC 3.1.3.18). Catalysed by phosphoglycolate phosphatase: BVH56_07845.
- Hydrogen peroxide => Oxygen. 2 Hydrogen peroxide <=> Oxygen + 2 H2O (R00009, EC 1.11.1.6). Catalysed by catalase: BVH56_01640.
- Glycine => L-Serine. 5,10-Methylenetetrahydrofolate + Glycine + H2O <=> Tetrahydrofolate + L-Serine (R00945, EC 2.1.2.1). Catalysed by glycine hydroxymethyltransferase: BVH56_01385.
- Hydroxypyruvate => D-Glycerate. D-Glycerate + NAD+ <=> Hydroxypyruvate + NADH + H+ (R01388, EC 1.1.1.26). Catalysed by glyoxylate reductase: BVH56_06710.
- Glycine => Ammonia. Glycine + Tetrahydrofolate + NAD+ <=> 5,10-Methylenetetrahydrofolate + Ammonia + CO2 + NADH + H+ (R01221, EC 1.4.1.27). Catalysed by glycine cleavage system P protein (glycine dehydrogenase) subunit 1: BVH56_03780; glycine cleavage system P protein (glycine dehydrogenase) subunit 2: BVH56_03785; dihydrolipoyl dehydrogenase: BVH56_02905; glycine cleavage system T protein (aminomethyltransferase): BVH56_03775; glycine cleavage system H protein: BVH56_06840.
- Acetyl-CoA + Oxaloacetate <=> Citrate. Citrate + CoA <=> Acetyl-CoA + H2O + Oxaloacetate (R00351, EC 2.3.3.5). Catalysed by 2-methylcitrate synthase: BVH56_05855.
- Citrate <=> cis-Aconitate. Citrate <=> cis-Aconitate + H2O (R01325, EC 4.2.1.3). Catalysed by aconitate hydratase A / 2-methylisocitrate dehydratase: BVH56_04550.
- cis-Aconitate <=> Isocitrate. Isocitrate <=> cis-Aconitate + H2O (R01900, EC 4.2.1.3). Catalysed by aconitate hydratase A / 2-methylisocitrate dehydratase: BVH56_04550.
- Glycolate <=> Glyoxylate. Glycolate + NAD+ <=> Glyoxylate + NADH + H+ (R00717, EC 1.1.1.26). Catalysed by glyoxylate reductase: BVH56_06710.
- L-Glutamate => L-Glutamine. ATP + L-Glutamate + Ammonia <=> ADP + Orthophosphate + L-Glutamine (R00253, EC 6.3.1.2). Catalysed by glutamine synthetase: BVH56_04700.
- Acetate => Acetyl-CoA. ATP + Acetate + CoA <=> AMP + Diphosphate + Acetyl-CoA (R00235, EC 6.2.1.1). Catalysed by acetyl-CoA synthetase: BVH56_03035.
- N-Formylderivatives => Formate. 10-Formyltetrahydrofolate + H2O <=> Formate + Tetrahydrofolate (R00944, EC 3.5.1.10). Catalysed by formyltetrahydrofolate deformylase: BVH56_02735.

Modules complete in this genome
- Glycine cleavage system (M00621)
